Organism: Paracoccus suum. Proteins placed by automatic annotation (unreviewed entries).

Sub-pathway: sn-glycerol 3-phosphate from glycerol
Step 1 of 1: glycerol kinase (EC 2.7.1.30). Genes: glpK (DRW48_00185, A0A344PG32)
  glycerol + ATP = sn-glycerol 3-phosphate + ADP + H(+) [RHEA:21644]

Pathway: glycerol degradation via glycerol kinase pathway (polyol metabolism) in Paracoccus suum.
